Organism: Bos indicus. Proteins placed by automatic annotation (unreviewed entries).

Sub-pathway: UDP-alpha-D-glucuronate from UDP-alpha-D-glucose
Step 1 of 1: UDP-glucose 6-dehydrogenase (EC 1.1.1.22). Genes: UGDH (A0A6P5BXW5)
  UDP-alpha-D-glucose + 2 NAD(+) + H2O = UDP-alpha-D-glucuronate + 2 NADH + 3 H(+) [RHEA:23596]

Pathway: UDP-alpha-D-glucuronate biosynthesis (nucleotide-sugar biosynthesis) in Bos indicus.
